16bestgem Nannochloropsis gaditana: cholesterol biosynthesis I
Organism: Microchloropsis gaditana
5 reactions and 10 genes.

reaction | equation | compartment | EC | gene rule | PMID
14-demethyllanosterol Δ14 reductase | 4,4-dimethyl-5-α-cholesta-8,14,24-trien-3-β-ol + NADPH + H+ -> 14-demethyllanosterol + NADP+ | cytosol | - | Naga_100010g9 | -
delta8,24-Cholestadien-3beta-ol delta7-delta8-isomerase | 5α-cholesta-7,24-dien-3β-ol <-> zymosterol | cytosol | - | Naga_100127g13 | -
lanosterol D24-reductase | 5α-cholesta-7,24-dien-3β-ol + NADPH + H+ -> lathosterol + NADP+ | cytosol | - | (Naga_100003g72 and Naga_100012g52) or (Naga_101074g2) or (Naga_100095g1) | -
5alpha-cholest-7-en-3beta-ol, NADH:oxygen 5-oxidoreductase | lathosterol + 2 a ferrocytochrome b5 + dioxygen + 2 H+ -> 7-dehydrocholesterol + 2 a ferricytochrome b5 + 2 H2O | cytosol | - | (Naga_100461g3) or (Naga_100017g62) | -
7-dehydrocholesterol reductase | 7-dehydrocholesterol + NADPH + H+ -> cholesterol + NADP+ | cytosol | - | (Naga_100033g29) or (Naga_100023g24) | -

Genes: Naga_100461g3, Naga_100017g62, Naga_100010g9, Naga_100127g13, Naga_100003g72, Naga_100012g52, Naga_101074g2, Naga_100095g1, Naga_100033g29, Naga_100023g24